One subsystem of EMBL GEMs Coprothermobacter proteolyticus DSM 5265, a genome-scale metabolic model of Coprothermobacter proteolyticus DSM 5265: 3 reactions and 2 genes.
The model file names no subsystems; reactions are grouped by the subsystem or pathway that their identifiers have in BiGG, VMH, KEGG or MetaCyc, so a group may be only a fragment of its pathway.

1. Arabinose reductase, EC 1.1.1.2, 1.1.1.21
   L-Arabinose + H+ + NADPH <-> NADP+ + L Arabinitol  (cytosol)
   Genes: WP_012544402.1

2. FORAMD, EC 3.5.1.49
   H2O + Formamide -> Formate + Ammonium  (cytosol)
   Genes: WP_012543538.1

3. Gluconokinase, EC 2.7.1.12
   ATP + D Gluconate -> 6-Phospho-D-gluconate + ADP + H+  (cytosol)

Subsystem: Carbohydrates and related molecules